Isoprenoid biosynthesis in Pseudalgibacter alginicilyticus HZ22

Genome GCF_001310225.1 (Bacteroidota); 7 of 18 orthologous groups present.

- GlpA, Glycerol-3-phosphate dehydrogenase (COG0578; EC 1.1.5.3): APS56_RS04550 (WP_236778461.1, 524 aa)
  a quinone + sn-glycerol 3-phosphate = dihydroxyacetone phosphate + a quinol
- GpsA, Glycerol-3-phosphate dehydrogenase (COG0240; EC 1.1.1.94): APS56_RS10110 (WP_054727731.1, 333 aa)
  (1) sn-glycerol 3-phosphate + NAD(+) = dihydroxyacetone phosphate + NADH + H(+). (2) sn-glycerol 3-phosphate + NADP(+) = dihydroxyacetone phosphate + NADPH + H(+)
- HMG1, Hydroxymethylglutaryl-CoA reductase (COG1257; EC 1.1.1.34): APS56_RS08570 (WP_054727194.1, 440 aa)
  (R)-mevalonate + 2 NADP(+) + CoA = (3S)-3-hydroxy-3-methylglutaryl-CoA + 2 NADPH + 2 H(+)
- ERG12, Mevalonate kinase (COG1577; EC 2.7.1.36): APS56_RS08575 (WP_054727196.1, 301 aa), APS56_RS09070 (WP_054727367.1, 309 aa)
  (R)-mevalonate + ATP = (R)-5-phosphomevalonate + ADP + H(+)
- MVD1, Mevalonate pyrophosphate decarboxylase (COG3407; EC 4.1.1.33): APS56_RS09065 (WP_054727366.1, 370 aa)
  (R)-5-diphosphomevalonate + ATP = isopentenyl diphosphate + ADP + CO2 + phosphate
- Idi, Isopentenyldiphosphate isomerase (COG1443; EC 5.3.3.2): APS56_RS00255 (WP_054723682.1, 185 aa), APS56_RS05510 (WP_054725736.1, 178 aa)
  isopentenyl diphosphate = dimethylallyl diphosphate
- IspA, Geranylgeranyl pyrophosphate synthase (COG0142; EC 2.5.1.10): APS56_RS07260 (WP_054726626.1, 325 aa), APS56_RS09205 (WP_054727418.1, 324 aa)
  isopentenyl diphosphate + (2E)-geranyl diphosphate = (2E,6E)-farnesyl diphosphate + diphosphate
Not found in this genome: DAK1 (COG2376), GldA (COG0371), PksG (COG3425), ERG8 (COG3890), LldD (COG1304), Dxr (COG0743), IspD (COG1211), IspE (COG1947), IspF (COG0245), IspG (COG0821), IspH (COG0761)
